Isopentenyl diphosphate biosynthesis via DXP pathway in Fluviibacter phosphoraccumulans

Class: Isoprenoid biosynthesis. Proteins placed by automatic annotation (unreviewed entries).

Sub-pathway: isopentenyl diphosphate from 1-deoxy-D-xylulose 5-phosphate
Step 1 of 6: 1-deoxy-D-xylulose-5-phosphate reductoisomerase (EC 1.1.1.267). Genes: dxr (ICHIAU1_18690, A0A679ID23)
  2-C-methyl-D-erythritol 4-phosphate + NADP(+) = 1-deoxy-D-xylulose 5-phosphate + NADPH + H(+) [RHEA:13717]
Step 2 of 6: 2-C-methyl-D-erythritol 4-phosphate cytidylyltransferase (EC 2.7.7.60). Genes: ispD (ICHIAU1_17720, A0A679HTU7)
  2-C-methyl-D-erythritol 4-phosphate + CTP + H(+) = 4-CDP-2-C-methyl-D-erythritol + diphosphate [RHEA:13429]
Step 3 of 6: 4-(cytidine 5'-diphospho)-2-C-methyl-D-erythritol kinase (EC 2.7.1.148). Genes: ispE (ICHIAU1_08110, A0A679HSB3)
  4-CDP-2-C-methyl-D-erythritol + ATP = 4-CDP-2-C-methyl-D-erythritol 2-phosphate + ADP + H(+) [RHEA:18437]
Step 4 of 6: 2-C-methyl-D-erythritol 2,4-cyclodiphosphate synthase (EC 4.6.1.12). Genes: ispF (ICHIAU1_17710, A0A679HX76)
  4-CDP-2-C-methyl-D-erythritol 2-phosphate = 2-C-methyl-D-erythritol 2,4-cyclic diphosphate + CMP [RHEA:23864]
Step 5 of 6: (E)-4-hydroxy-3-methylbut-2-enyl-diphosphate synthase (flavodoxin) (EC 1.17.7.3). Genes: ispG (ICHIAU1_11060, A0A679I2S0)
  (2E)-4-hydroxy-3-methylbut-2-enyl diphosphate + oxidized [flavodoxin] + H2O + 2 H(+) = 2-C-methyl-D-erythritol 2,4-cyclic diphosphate + reduced [flavodoxin] [RHEA:43604]
Step 6 of 6: 4-hydroxy-3-methylbut-2-enyl diphosphate reductase (EC 1.17.7.4). Genes: ispH (ICHIAU1_20970, A0A7R6R8A8)
  isopentenyl diphosphate + 2 oxidized [2Fe-2S]-[ferredoxin] + H2O = (2E)-4-hydroxy-3-methylbut-2-enyl diphosphate + 2 reduced [2Fe-2S]-[ferredoxin] + 2 H(+) [RHEA:24488]
  dimethylallyl diphosphate + 2 oxidized [2Fe-2S]-[ferredoxin] + H2O = (2E)-4-hydroxy-3-methylbut-2-enyl diphosphate + 2 reduced [2Fe-2S]-[ferredoxin] + 2 H(+) [RHEA:24825]
